# Amino acid metabolism > biosynthesis > pyruvate family > alanine > alanine aminotransferase

Organism: Chenopodium quinoa
Source: MapMan bin assignment (PLAZA 5.0)

Genes assigned to this bin (3):
- LOC110688023 (alanine aminotransferase 2-like)
- LOC110726705 (alanine aminotransferase 2-like)
- LOC110726706 (alanine aminotransferase 2-like)

Identifier: 4.1.3.1.1
Parent bin: Amino acid metabolism > biosynthesis > pyruvate family > alanine
